ammonia assimilation cycle II

Organism: Citrullus lanatus subsp. vulgaris cv. Charleston Gray
Source: WatermelonCyc enzyme list, placed on PMN pathways by enzyme name (computationally predicted pathway/genome database)

Identifier: PWY-6964
Synonyms: GS/GOGAT pathway
Pathway class: Ammonia Assimilation
Part of: superpathway of ammonia assimilation (plants)
Evidence in the reference record: computational

Summary (from the reference record of this pathway):
The primary nitrogen assimilation routes in photosynthetic eukaryotes and prokaryotes are nitrogen fixation, nitrate assimilation, and ammonia assimilation. Ammonia is liberated by photorespiration, protein and amino acid metabolism, and the breakdown of nitrogen transport compounds. The rate of ammonia generation during photorespiration is about 10 times the rate of nitrate assimilation. The ammonia released from photorespiration is immediately re-assimilated via the ammonia assimilation cycle. The net result of this cycle is the conversion of one molecule of ammonia to one molecule of glutamate at the expense of one ATP molecule. The pathway includes two steps catalyzed by glutamine synthetase (GS) and glutamate synthase (also known as glutamine oxoglutarate aminotansferase or GOGAT), and thus is often referred to as the GS/GOGAT pathway. Two types of GOGAT are known in photosynthetic organisms - NADH-dependent, and ferredoxin-dependent. NADH-GOGAT is found in the nucleus of vascular plants, fungi, and diatoms (see ammonia assimilation cycle I). The ferredoxin-dependent enzyme is only found in Cyanobacteria and photosynthetic eukaryotes (this pathway). An NADPH-dependent version of GOGAT is found in non-photosynthetic bacteria and archaea (see ammonia assimilation cycle III).

Reaction steps:
1. ammonium + L-glutamate + ATP => H+ + L-glutamine + ADP + phosphate (EC 6.3.1.2; GLUTAMINESYN-RXN)
   enzyme: glutamine synthetase, encoded by CLCG04G009500, CLCG04G009510, CLCG00G005960, CLCG00G006000, CLCG09G004580, CLCG05G005520, CLCG05G011390, CLCG03G008830
2. 2-oxoglutarate + L-glutamine + 2 reduced ferredoxin [iron-sulfur] cluster + 2 H+ => 2 L-glutamate + 2 oxidized ferredoxin [iron-sulfur] cluster (EC 1.4.7.1; GLUTAMATE-SYNTHASE-FERREDOXIN-RXN)
   enzyme: glutamate dehydrogenase (ferredoxin), encoded by CLCG10G016190

Genes (9): CLCG04G009500, CLCG04G009510, CLCG00G005960, CLCG00G006000, CLCG09G004580, CLCG05G005520, CLCG05G011390, CLCG03G008830, CLCG10G016190
